Organism: Aethionema arabicum
Source: PlantRegMap
Method: promoter motif matches that lie in conserved elements or pass the FunTFBS conservation filter

Targets with a functional binding site (FunTFBS) (22):
AA46G00134, AA26G00582, AA31G00559, AA33G00271, AA37G00136, AA44G00580, AA39G00728, AA32G00454, AA32G00883, AA26G00026, AA95G00007, AA8G00150, AA14G00067, AA61G00468, AA61G00548, AA54G00309, AA10G00406, AA93G00096, AA10G00102, AA30G00215, AA10G00361, AA5G00253

Targets with a motif in a conserved element (129):
AA1026G00001, AA102G00244, AA103G00002, AA103G00008, AA105G00007, AA10G00057, AA10G00176, AA10G00422, AA119G00023, AA123G00037, AA123G00038, AA123G00039, AA123G00040, AA123G00041, AA123G00042, AA123G00043, AA123G00044, AA123G00045, AA123G00046, AA123G00047, AA12G00141, AA12G00212, AA13G00043, AA15G00018, AA15G00264,
AA17G00091, AA18G00016, AA19G00076, AA19G00102, AA19G00217, AA19G00281, AA21G00226, AA21G00256, AA21G00327, AA21G00367, AA23G00012, AA23G00085, AA25G00155, AA266G00001, AA26G00046, AA26G00221, AA26G00272, AA26G00395, AA26G00733, AA26G00750, AA26G00784, AA29G00317, AA30G00303, AA30G00344, AA30G00380,
AA31G00088, AA31G00119, AA31G00176, AA31G00318, AA31G00469, AA31G00572, AA31G00651, AA31G00697, AA32G00244, AA32G00263, AA32G00457, AA32G00476, AA32G01135, AA33G00144, AA36G00036, AA39G00261, AA39G00394, AA39G00406, AA39G00673, AA3G00022, AA3G00171, AA3G00218, AA3G00326, AA40G00288, AA40G00352,
AA40G00441, AA40G00621, AA412G00001, AA43G00017, AA441G00002, AA44G00045, AA44G00487, AA44G00602, AA44G00732, AA4G00030, AA4G00044, AA4G00075, AA4G00167, AA4G00202, AA53G00425, AA53G00737, AA53G00738, AA53G01176, AA53G01177, AA53G01178, AA53G01248, AA54G00018, AA54G00021, AA54G00024, AA54G00330,
AA56G00014, AA56G00025, AA57G00041, AA57G00188, AA58G00032, AA58G00033, AA60G00279, AA61G00161, AA61G00335, AA61G00549, AA65G00032, AA65G00047, AA65G00048, AA65G00328, AA719G00001, AA83G00009, AA84G00012, AA867G00001, AA87G00059, AA87G00209, AA87G00382, AA8G00152, AA8G00177, AA8G00181, AA8G00196,
AA93G00222, AA98G00003, AA99G00012, AA9G00099

Regulon: AA1026G00001 targets
